Chromatin organisation > DNA methylation > RNA-independent DNA methylation > ASI1-AIPP1-EDM2 chromatin silencing regulator complex > component ASI1/IBM2
Malus domestica, MapMan bin assignment (PLAZA 5.0)

Identifier: 12.5.2.5.1
Parent bin: Chromatin organisation > DNA methylation > RNA-independent DNA methylation > ASI1-AIPP1-EDM2 chromatin silencing regulator complex

Genes assigned to this bin (2):
- MD15G1099300
- MD09G1219000
